Organism: Pseudodesulfovibrio cashew. Proteins placed by automatic annotation (unreviewed entries).

Sub-pathway: 1-deoxy-D-xylulose 5-phosphate from D-glyceraldehyde 3-phosphate and pyruvate
Step 1 of 1: 1-deoxy-D-xylulose-5-phosphate synthase (EC 2.2.1.7). Genes: dxs (GM415_01550, A0A6I6JFT3)
  D-glyceraldehyde 3-phosphate + pyruvate + H(+) = 1-deoxy-D-xylulose 5-phosphate + CO2 [RHEA:12605]

Pathway: 1-deoxy-D-xylulose 5-phosphate biosynthesis (metabolic intermediate biosynthesis) in Pseudodesulfovibrio cashew.
